One subsystem of Minicystis-rosea (paromita98/RECONSTRUCTION-OF-GENOME-SCALE-METABOLIC-MODEL), a genome-scale metabolic model of Minicystis rosea: 6 reactions and 3 genes.

1. L-Tryptophan:2-oxoglutarate aminotransferase, EC 2.6.1.1, 2.6.1.57, 2.6.1.27
   2-Oxoglutarate + L-Tryptophan ⇌ L-Glutamate + Indolepyruvate  (cytosol)
   Genes: NZ_CP016211_1_1309306_1310451

2. 5-Hydroxy-L-tryptophan:2-oxoglutarate aminotransferase, EC 2.6.1.1, 2.6.1.57, 2.6.1.27
   2-Oxoglutarate + 5-Hydroxy-L-tryptophan ⇌ L-Glutamate + 5-Hydroxyindolepyruvate  (cytosol)
   Genes: NZ_CP016211_1_1309306_1310451

3. L-Tryptophan:phenylpyruvate aminotransferase, EC 2.6.1.28
   L-Tryptophan + Phenylpyruvate ⇌ Indolepyruvate + L-Phenylalanine  (cytosol)

4. methionine--phenylpyruvate transaminase, EC 2.6.1.28
   L-Phenylalanine + 4-methylthio 2-oxobutyrate ⇌ L-Methionine + Phenylpyruvate  (cytosol)

5. 3-(indol-3-yl)pyruvate carboxy-lyase [(2-indol-3-yl)acetaldehyde-forming], EC 4.1.1.43
   H+ + Indolepyruvate → CO2 + Indoleacetaldehyde  (cytosol)
   Genes: NZ_CP016211_1_259470_260462 or NZ_CP016211_1_9923529_9924509

6. indole-3-ethanol:NAD+ oxidoreductase, EC 1.1.1.190
   NAD + Tryptophol ⇌ H+ + NADH + Indoleacetaldehyde  (cytosol)

Genes: NZ_CP016211_1_1309306_1310451, NZ_CP016211_1_259470_260462, NZ_CP016211_1_9923529_9924509

Subsystem: L-tryptophan degradation VIII (to tryptophol)